Disease: nuclear type mitochondrial complex I deficiency 29
Species: Mus musculus
Database: Rat Genome Database disease ontology annotations
Description: A nuclear type mitochondrial complex I deficiency that has material basis in homozygous or compound heterozygous mutation in the TMEM126B gene on chromosome 11q14.1.
Identifier: DOID:0112084
Synonyms: MC1DN29; TMEM126B-RELATED CONDITION
Parent terms: is a autosomal recessive disease; is a nuclear type mitochondrial complex I deficiency
Evidence codes: ISO sequence orthology

Genes annotated directly (2):
- Ikzf5 (IKAROS family zinc finger 5): ISO from ClinVar PMID:25741868
- Tmem126b (transmembrane protein 126B): ISO from OMIM; ISO from ClinVar PMID:17576681
